FMN biosynthesis in Halomonas shengliensis

Class: Cofactor biosynthesis. Proteins placed by automatic annotation (unreviewed entries).

Sub-pathway: FMN from riboflavin (ATP route)
Step 1 of 1: riboflavin kinase (EC 2.7.1.26); FAD synthase (EC 2.7.7.2). Genes: SAMN04487957_11322 (A0A1H0MS53)
  riboflavin + ATP = FMN + ADP + H(+) [RHEA:14357]
  FMN + ATP + H(+) = FAD + diphosphate [RHEA:17237]
